MapMan bin: Phytohormone action > abscisic acid > biosynthesis
Species: Miscanthus sinensis
Database: MapMan bin assignment (PLAZA 5.0)
Identifier: 11.1.1
Parent bin: Phytohormone action > abscisic acid
Child terms with annotated genes: Phytohormone action > abscisic acid > biosynthesis > zeaxanthin epoxidase (ABA1) (2); Phytohormone action > abscisic acid > biosynthesis > neoxanthin synthase (ABA4) (2); Phytohormone action > abscisic acid > biosynthesis > neoxanthin biosynthesis cofactor (NXD1) (1); Phytohormone action > abscisic acid > biosynthesis > neoxanthin cleavage protein (2); Phytohormone action > abscisic acid > biosynthesis > xanthoxin oxidase (ABA2) (2); Phytohormone action > abscisic acid > biosynthesis > xanthoxin oxidase molybdopterin sulfurase (ABA3) (1); Phytohormone action > abscisic acid > biosynthesis > abscisic aldehyde oxidase (10)

Phytohormone action > abscisic acid > biosynthesis > zeaxanthin epoxidase (ABA1) (2):
- Misin11G101400
- Misin12G097900

Phytohormone action > abscisic acid > biosynthesis > neoxanthin synthase (ABA4) (2):
Misin05G111300, Misin06G068900

Phytohormone action > abscisic acid > biosynthesis > neoxanthin biosynthesis cofactor (NXD1) (1):
- Misin02G169000

Phytohormone action > abscisic acid > biosynthesis > neoxanthin cleavage protein (2):
Misin04G030800, Misin01G135300

Phytohormone action > abscisic acid > biosynthesis > xanthoxin oxidase (ABA2) (2):
- Misin01G034400
- Misin02G020700

Phytohormone action > abscisic acid > biosynthesis > xanthoxin oxidase molybdopterin sulfurase (ABA3) (1):
Misin19G216500

Phytohormone action > abscisic acid > biosynthesis > abscisic aldehyde oxidase (10):
Misin02G040000, Misin01G055000, Misin01G055200, Misin02G328000, Misin03G091900, Misin02G039800, Misin03G005500, Misin03G092000, Misin02G039500, Misin03G006000
